# Cell cycle organisation > cell cycle control > cyclin-dependent regulation > cyclin activities

Organism: Eragrostis curvula
Source: MapMan bin assignment (PLAZA 5.0)

Cell cycle organisation > cell cycle control > cyclin-dependent regulation > cyclin activities > cyclin (CYCA) (12):
EJB05_00748 EJB05_01504 EJB05_01717 EJB05_05698 EJB05_05720 EJB05_07605 EJB05_15974 EJB05_32758 EJB05_32778 EJB05_32903 EJB05_40981 EJB05_51305

Cell cycle organisation > cell cycle control > cyclin-dependent regulation > cyclin activities > cyclin (CYL1) (2):
EJB05_52821, EJB05_08296

Cell cycle organisation > cell cycle control > cyclin-dependent regulation > cyclin activities > cyclin (SDS) (1):
EJB05_07471

Cell cycle organisation > cell cycle control > cyclin-dependent regulation > cyclin activities > cyclin (CYCB) (10):
EJB05_51262, EJB05_40893, EJB05_56426, EJB05_36180, EJB05_15632, EJB05_16622, EJB05_16575, EJB05_38382, EJB05_38383, EJB05_32427

Cell cycle organisation > cell cycle control > cyclin-dependent regulation > cyclin activities > cyclin (CYCC) (1):
EJB05_42243

Cell cycle organisation > cell cycle control > cyclin-dependent regulation > cyclin activities > cyclin (CYCD) (21):
EJB05_25632, EJB05_00702, EJB05_06260, EJB05_07643, EJB05_48677, EJB05_11181, EJB05_06287, EJB05_45677, EJB05_20135, EJB05_06264, EJB05_44335, EJB05_42906, EJB05_43377, EJB05_06278, EJB05_05657, EJB05_43378, EJB05_44328, EJB05_56919, EJB05_11816, EJB05_11194, EJB05_06263

Cell cycle organisation > cell cycle control > cyclin-dependent regulation > cyclin activities > cyclin (CYCH) (1):
EJB05_04641

Cell cycle organisation > cell cycle control > cyclin-dependent regulation > cyclin activities > cyclin (CYCJ) (1):
EJB05_07391

Cell cycle organisation > cell cycle control > cyclin-dependent regulation > cyclin activities > cyclin (CYCP) (9):
EJB05_20537, EJB05_23352, EJB05_25395, EJB05_35433, EJB05_38499, EJB05_39691, EJB05_39742, EJB05_53117, EJB05_54094

Cell cycle organisation > cell cycle control > cyclin-dependent regulation > cyclin activities > cyclin (CYCL) (2):
EJB05_30416 EJB05_30421

Cell cycle organisation > cell cycle control > cyclin-dependent regulation > cyclin activities > cyclin (CYCT) (6):
EJB05_01630, EJB05_21823, EJB05_25336, EJB05_30340, EJB05_39547, EJB05_45679

Identifier: 13.1.1.1
Parent bin: Cell cycle organisation > cell cycle control > cyclin-dependent regulation
Child terms with annotated genes: Cell cycle organisation > cell cycle control > cyclin-dependent regulation > cyclin activities > cyclin (CYCA) (12); Cell cycle organisation > cell cycle control > cyclin-dependent regulation > cyclin activities > cyclin (CYL1) (2); Cell cycle organisation > cell cycle control > cyclin-dependent regulation > cyclin activities > cyclin (SDS) (1); Cell cycle organisation > cell cycle control > cyclin-dependent regulation > cyclin activities > cyclin (CYCB) (10); Cell cycle organisation > cell cycle control > cyclin-dependent regulation > cyclin activities > cyclin (CYCC) (1); Cell cycle organisation > cell cycle control > cyclin-dependent regulation > cyclin activities > cyclin (CYCD) (21); Cell cycle organisation > cell cycle control > cyclin-dependent regulation > cyclin activities > cyclin (CYCH) (1); Cell cycle organisation > cell cycle control > cyclin-dependent regulation > cyclin activities > cyclin (CYCJ) (1); Cell cycle organisation > cell cycle control > cyclin-dependent regulation > cyclin activities > cyclin (CYCP) (9); Cell cycle organisation > cell cycle control > cyclin-dependent regulation > cyclin activities > cyclin (CYCL) (2); Cell cycle organisation > cell cycle control > cyclin-dependent regulation > cyclin activities > cyclin (CYCT) (6)
